Methionine Metabolism in Maribacter arcticus DSM 23546
Subsystem of EMBL GEMs Maribacter arcticus DSM 23546, a genome-scale metabolic model of Maribacter arcticus DSM 23546. It holds 19 reactions and 15 genes.
The model file names no subsystems; reactions are grouped by the subsystem or pathway that their identifiers have in BiGG, VMH, KEGG or MetaCyc, so a group may be only a fragment of its pathway.

reaction | equation | compartment | EC | gene rule | PMID
AHCi: Adenosylhomocysteinase | S-Adenosyl-L-homocysteine + H2O <-> Adenosine + L-Homocysteine | cytosol | 3.3.1.1 | WP_079511241.1 | -
CYSTS: Cystathionine beta synthase | L-Homocysteine + L-Serine -> L-Cystathionine + H2O | cytosol | 4.2.1.22 | WP_079511102.1 or WP_079512042.1 | -
CYSTGL: Cystathionine g lyase | L-Cystathionine + H2O -> 2-Oxobutanoate + L-Cysteine + Ammonium | cytosol | 4.4.1.1 | WP_079511320.1 | -
METB1: Metb1 | L-Cysteine + O Acetyl L homoserine -> Acetate + L-Cystathionine + H+ | cytosol | 2.5.1.48 | WP_079511320.1 | -
CYSTL: Cystathionine b-lyase | L-Cystathionine + H2O -> L-Homocysteine + Ammonium + Pyruvate | cytosol | 4.4.1.8 | WP_079511960.1 | -
METS: Methionine synthase | 5-Methyltetrahydrofolate + L-Homocysteine -> H+ + L-Methionine + 5,6,7,8-Tetrahydrofolate | cytosol | 2.1.1.13 | WP_079513328.1 | -
METAT: Methionine adenosyltransferase | ATP + H2O + L-Methionine -> S-Adenosyl-L-methionine + Phosphate + Diphosphate | cytosol | 2.5.1.6 | WP_079513344.1 | -
METGL: Methionine g lyase | H2O + L-Methionine -> 2-Oxobutanoate + Ammonium + Methanethiol | cytosol | 4.4.1.11 | WP_079513338.1 | -
METOX1s: Methionine oxidation (spontaneous) | Hydrogen peroxide + L-Methionine -> H2O + L-Methionine Sulfoxide | cytosol | - | none (spontaneous) | -
METSOXR1: L-methionine-S-oxide reductase | L-Methionine Sulfoxide + Reduced thioredoxin -> H2O + L-Methionine + Oxidized thioredoxin | cytosol | 1.8.4.14 | WP_079514129.1 or WP_079514247.1 or (WP_079511329.1 and WP_079514247.1) or (WP_079511826.1 and WP_079514247.1) or (WP_079512989.1 and WP_079514247.1) | -
METOX2s: Methionine oxidation 2 (spontaneous) | Hydrogen peroxide + L-Methionine -> H2O + L-methionine-R-sulfoxide | cytosol | - | none (spontaneous) | -
METSOXR2: L-methionine-R-sulfoxide reductase | L-methionine-R-sulfoxide + Reduced thioredoxin -> H2O + L-Methionine + Oxidized thioredoxin | cytosol | 1.8.4.14 | WP_079514129.1 or (WP_079511329.1 and WP_079514129.1) or (WP_079511826.1 and WP_079514129.1) or (WP_079512989.1 and WP_079514129.1) | -
METS_1: METS | 5-Methyltetrahydrofolate + L-Homocysteine -> L-Methionine + 5,6,7,8-Tetrahydrofolate | cytosol | 2.1.1.13 | WP_079513328.1 | -
SHSL1: O-succinylhomoserine lyase (L-cysteine) | L-Cysteine + O-Succinyl-L-homoserine -> L-Cystathionine + H+ + Succinate | cytosol | 2.5.1.48 | WP_079511320.1 or WP_079513340.1 or (WP_079511320.1 and WP_079513338.1) | -
HSERTA: Homoserine O trans acetylase | Acetyl-CoA + L-Homoserine <-> Coenzyme A + O Acetyl L homoserine | cytosol | 2.3.1.31 | WP_079513340.1 | -
AHSERL2: O acetylhomoserine  thiol  lyase | Hydrogen sulfide + O Acetyl L homoserine -> Acetate + H+ + L-Homocysteine | cytosol | 2.5.1.49 | WP_079511320.1 or WP_079513340.1 | -
HSST: Homoserine O-succinyltransferase | L-Homoserine + Succinyl-CoA -> Coenzyme A + O-Succinyl-L-homoserine | cytosol | 2.3.1.46 | - | -
SHSL2r: O-succinylhomoserine lyase (H2S) | Hydrogen sulfide + O-Succinyl-L-homoserine -> H+ + L-Homocysteine + Succinate | cytosol | 2.5.1.48 | WP_079511320.1 or WP_079513340.1 | -
SHSL4r: O succinylhomoserine lyase  elimination   reversible | H2O + O-Succinyl-L-homoserine -> 2-Oxobutanoate + H+ + Ammonium + Succinate | cytosol | 4.2.99.9 | WP_079511320.1 or WP_079513119.1 or (WP_079511320.1 and WP_079513338.1) | -

Genes: WP_079511241.1, WP_079511320.1, WP_079513340.1, WP_079511960.1, WP_079511102.1, WP_079512042.1, WP_079513344.1, WP_079513338.1, WP_079513328.1, WP_079514129.1, WP_079514247.1, WP_079511329.1, WP_079511826.1, WP_079512989.1, WP_079513119.1